Terpenoid backbone biosynthesis - Cardiobacterium hominis
KEGG pathway chj00900
Organism: Cardiobacterium hominis (Prokaryotes > Bacteria > other Gammaproteobacteria > Cardiobacterium)
The steps and any description are KEGG's general ones. This genome's genes are matched to them by orthology.
Only part of this genome's gene assignments is listed here.
Class: Metabolism > Metabolism of terpenoids and polyketides

Terpenoids, also known as isoprenoids, are a large class of natural products consisting of isoprene (C5) units. There are two biosynthetic pathways, the mevalonate pathway and the non-mevalonate pathway or the MEP/DOXP pathway, for the terpenoid building blocks: isopentenyl diphosphate (IPP) and dimethylallyl diphosphate (DMAPP). The action of prenyltransferases then generates higher-order building blocks: geranyl diphosphate (GPP), farsenyl diphosphate (FPP), and geranylgeranyl diphosphate (GGPP), which are the precursors of monoterpenoids (C10), sesquiterpenoids (C15), and diterpenoids (C20), respectively. Condensation of these building blocks gives rise to the precursors of sterols (C30) and carotenoids (C40). The MEP/DOXP pathway is absent in higher animals and fungi, but in green plants the MEP/DOXP and mevalonate pathways co-exist in separate cellular compartments. The MEP/DOXP pathway, operating in the plastids, is responsible for the formation of essential oil monoterpenes and linalyl acetate, some sesquiterpenes, diterpenes, and carotenoids and phytol. The mevalonate pathway, operating in the cytosol, gives rise to triterpenes, sterols, and most sesquiterpenes.

C10-C20 isoprenoid biosynthesis, bacteria (module M00364, complete in this genome):
1) Dimethylallyl diphosphate + Isopentenyl diphosphate => Geranyl diphosphate. Dimethylallyl diphosphate + Isopentenyl diphosphate <=> Diphosphate + Geranyl diphosphate (R01658, EC 2.5.1.1). Catalysed by farnesyl diphosphate synthase: NCTC10426_00669.
2) Geranyl diphosphate + Isopentenyl diphosphate => trans,trans-Farnesyl diphosphate. Geranyl diphosphate + Isopentenyl diphosphate <=> Diphosphate + trans,trans-Farnesyl diphosphate (R02003, EC 2.5.1.10). Catalysed by farnesyl diphosphate synthase: NCTC10426_00669.
3) trans,trans-Farnesyl diphosphate + Isopentenyl diphosphate => Geranylgeranyl diphosphate. Reaction R02061.

Further reactions:
* Acetoacetyl-CoA + Acetyl-CoA => (S)-3-Hydroxy-3-methylglutaryl-CoA. (S)-3-Hydroxy-3-methylglutaryl-CoA + CoA <=> Acetyl-CoA + H2O + Acetoacetyl-CoA (R01978, EC 2.3.3.10). Catalysed by hydroxymethylglutaryl-CoA synthase: pksG (NCTC10426_01116).
* Isopentenyl diphosphate <=> Dimethylallyl diphosphate (R01123, EC 5.3.3.2). Catalysed by isopentenyl-diphosphate Delta-isomerase: fni (NCTC10426_01117).
* trans,trans-Farnesyl diphosphate => di-trans,poly-cis-Undecaprenyl diphosphate. trans,trans-Farnesyl diphosphate + 8 Isopentenyl diphosphate <=> di-trans,poly-cis-Undecaprenyl diphosphate + 8 Diphosphate (R06447, EC 2.5.1.31). Catalysed by undecaprenyl diphosphate synthase: uppS (NCTC10426_02121).
* trans,trans-Farnesyl diphosphate => all-trans-Octaprenyl diphosphate. trans,trans-Farnesyl diphosphate + 5 Isopentenyl diphosphate <=> all-trans-Octaprenyl diphosphate + 5 Diphosphate (R09248, EC 2.5.1.90). Catalysed by octaprenyl-diphosphate synthase: ispB (NCTC10426_00357).

Modules complete in this genome:
* C10-C20 isoprenoid biosynthesis, bacteria (M00364)
